# D-Amino acid metabolism - Auxenochlorella protothecoides
KEGG pathway apro00470
Organism: Auxenochlorella protothecoides (Eukaryotes > Plants > Green algae > Trebouxiophyceae)
The steps and any description are KEGG's general ones. This genome's genes are matched to them by orthology.
Class: Metabolism > Metabolism of other amino acids

Reactions
  D-Aspartate => Oxaloacetate. D-Aspartate + H2O + Oxygen <=> Oxaloacetate + Ammonia + Hydrogen peroxide (R00359, EC 1.4.3.1). Catalysed by D-aspartate oxidase: F751_3800.
  D-Cysteine => Pyruvate. D-Cysteine + H2O <=> Hydrogen sulfide + Ammonia + Pyruvate (R01874, EC 4.4.1.15). Catalysed by D-cysteine desulfhydrase: F751_2995, F751_6682.
  LL-2,6-Diaminoheptanedioate <=> meso-2,6-Diaminoheptanedioate (R02735, EC 5.1.1.7). Catalysed by diaminopimelate epimerase: F751_4193.
  meso-2,6-Diaminoheptanedioate => L-Lysine. meso-2,6-Diaminoheptanedioate <=> L-Lysine + CO2 (R00451, EC 4.1.1.20). Catalysed by diaminopimelate decarboxylase: F751_5678.

Compounds on the reference map, across all species
Pyruvate; L-Glutamate; 2-Oxoglutarate; Oxaloacetate; Glycine; L-Alanine; L-Lysine; L-Aspartate; L-Arginine; L-Glutamine; L-Serine; L-Methionine; L-Ornithine; L-Phenylalanine; Acetaldehyde; L-Cysteine; D-Alanine; Putrescine; L-Histidine; L-Proline; Phenylpyruvate; L-Threonine; D-Glutamate; D-Aspartate; 5-Aminopentanoate; 2,5-Dioxopentanoate; D-Ornithine; N-Acetyl-L-glutamate; LL-2,6-Diaminoheptanedioate; meso-2,6-Diaminoheptanedioate; UDP-N-acetylmuramoyl-L-alanyl-D-glutamate; D-Lysine; D-Serine; D-Proline; D-Arginine; D-Cysteine; D-Glutamine; D-Threonine; D-Methionine; D-Alanyl-D-alanine; 5-Amino-2-oxopentanoic acid; Hydroxyproline; 4-Methylthio-2-oxobutanoic acid; Bacitracin; Cadaverine; D-Lombricine; 5-Oxo-D-proline; D-Phenylalanine; N-Phospho-D-lombricine; 6-Amino-2-oxohexanoate; 2-Amino-4-oxopentanoic acid; cis-4-Hydroxy-D-proline; 1-Pyrroline-2-carboxylate; 5-Guanidino-2-oxopentanoate; 5-D-Glutamyl-D-glutamyl-peptide; (2R,4S)-2,4-Diaminopentanoate; O-D-Alanyl-poly(ribitol phosphate); 1-Pyrroline-4-hydroxy-2-carboxylate; D-Alanyl-alanyl-poly(glycerolphosphate); (2R,5S)-2,5-Diaminohexanoate; N-Acetyl-D-phenylalanine; 2-Amino-5-oxohexanoate; Linatine; 2-Oxo-4-hydroxy-5-aminovalerate; Pyrrole-2-carboxylate; D-Histidine; Staphylopine; (2S)-2-Amino-4-{[(1R)-1-carboxy-2-(1H-imidazol-4-yl)ethyl]amino}butanoate; N-Acetyl-D-glutamate

Related pathways
  Glycolysis / Gluconeogenesis; Citrate cycle (TCA cycle); Alanine, aspartate and glutamate metabolism; Glycine, serine and threonine metabolism; Cysteine and methionine metabolism; Lysine biosynthesis; Lysine degradation; Arginine and proline metabolism; Histidine metabolism; Phenylalanine metabolism; Pyruvate metabolism
